Organism: Paenibacillus crassostreae. Proteins placed by automatic annotation (unreviewed entries).

Sub-pathway: formate from pyruvate
Step 1 of 1: formate C-acetyltransferase (EC 2.3.1.54). Genes: PNBC_09765 (A0A162KUY8)
  formate + acetyl-CoA = pyruvate + CoA [RHEA:11844]

Pathway: pyruvate fermentation (fermentation) in Paenibacillus crassostreae.
